Organism: Solanum tuberosum
Source: MapMan bin assignment (Mercator4 v7, UniTato)

Genes assigned to this bin (5):
Soltu.DM.04G030560, Soltu.DM.06G035020, Soltu.DM.02G018730, Soltu.DM.09G022910, Soltu.DM.06G000790

MapMan bin: Phytohormone action > auxin > perception and signal transduction > substrate adaptor *(TIR1/AFB) of SCF E3 ubiquitin ligase activity
Identifier: 10.2.2.1
Parent bin: Phytohormone action > auxin > perception and signal transduction
